7,8-dihydroneopterin triphosphate biosynthesis in Cryobacterium ruanii

Class: Cofactor biosynthesis. Proteins placed by automatic annotation (unreviewed entries).

Sub-pathway: 7,8-dihydroneopterin triphosphate from GTP
Step 1 of 1: GTP cyclohydrolase I (EC 3.5.4.16). Genes: folE (E3T47_00385, A0A4R9AUE8)
  GTP + H2O = 7,8-dihydroneopterin 3'-triphosphate + formate + H(+) [RHEA:17473]
